A KEGG organism pathway
Organism: Aurantiacibacter gangjinensis (Prokaryotes > Bacteria > Alphaproteobacteria > Aurantiacibacter)
Derived from the reference map by orthology, which does not show that the pathway is active here.

## Reactions
- L-Methionine => S-Adenosyl-L-methionine. Orthophosphate + Diphosphate + S-Adenosyl-L-methionine <=> ATP + L-Methionine + H2O (R00177, EC 2.5.1.6). Catalysed by S-adenosylmethionine synthetase: BMF35_a0887.
- cis-beta-D-Glucosyl-2-hydroxycinnamate => cis-2-Hydroxycinnamate. cis-beta-D-Glucosyl-2-hydroxycinnamate + H2O <=> cis-2-Hydroxycinnamate + D-Glucose (R04998, EC 3.2.1.21). Catalysed by beta-glucosidase: BMF35_a1038.
- 3-Dehydroshikimate => 3,5-Dehydroshikimate. 3-Dehydroshikimate + NADP+ <=> 3,5-Dehydroshikimate + NADPH + H+ (R12885, EC 1.1.1.25). Catalysed by shikimate dehydrogenase: BMF35_a0681.

This pathway is Biosynthesis of various plant secondary metabolites - Aurantiacibacter gangjinensis.
KEGG pathway egn00999
Class: Metabolism > Biosynthesis of other secondary metabolites
